Pyruvate fermentation in Bifidobacterium anseris

Class: Fermentation. Proteins placed by automatic annotation (unreviewed entries).

Sub-pathway: formate from pyruvate
Step 1 of 1: formate C-acetyltransferase (EC 2.3.1.54). Genes: CGZ88_0206 (A0A2N5J1F9)
  formate + acetyl-CoA = pyruvate + CoA [RHEA:11844]
